Thiamine metabolism - Methylorubrum extorquens DM4
KEGG pathway mdi00730
Organism: Methylorubrum extorquens DM4 (Prokaryotes > Bacteria > Alphaproteobacteria > Methylorubrum)
Derived from the reference map by orthology, which does not show that the pathway is active here.
Class: Metabolism > Metabolism of cofactors and vitamins

## Thiamine biosynthesis, prokaryotes, AIR (+ DXP/glycine) => TMP/TPP (module M00895, partly present)
Step 1: Sulfur-carrier protein => Adenylyl-[sulfur-carrier protein]. Reaction R07459. No gene is listed for this step.
Step 2: Adenylyl-[sulfur-carrier protein] => Thiocarboxy-[sulfur-carrier protein]. Reaction R07461. No gene is listed for this step.
Step 3: New starting compound: Glycine => Iminoglycine. Glycine + Oxygen <=> Iminoglycine + Hydrogen peroxide (R07463, EC 1.4.3.19). Catalysed by glycine oxidase: thiO (METDI0584).
Step 4: 1-Deoxy-D-xylulose 5-phosphate + Iminoglycine + Thiocarboxy-[sulfur-carrier protein] => 2-[(2R,5Z)-2-Carboxy-4-methylthiazol-5(2H)-ylidene]ethyl phosphate. 1-Deoxy-D-xylulose 5-phosphate + Iminoglycine + Thiocarboxy-[sulfur-carrier protein] <=> 2-[(2R,5Z)-2-Carboxy-4-methylthiazol-5(2H)-ylidene]ethyl phosphate + Sulfur-carrier protein + 2 H2O (R10247, EC 2.8.1.10). Catalysed by thiazole synthase: thiG (METDI0582).
Step 5: 2-[(2R,5Z)-2-Carboxy-4-methylthiazol-5(2H)-ylidene]ethyl phosphate => 2-(2-Carboxy-4-methylthiazol-5-yl)ethyl phosphate. Reaction R09977. No gene is listed for this step.
Step 6: New starting compound: Aminoimidazole ribotide => 4-Amino-2-methyl-5-(phosphooxymethyl)pyrimidine. Aminoimidazole ribotide + S-Adenosyl-L-methionine <=> 4-Amino-2-methyl-5-(phosphooxymethyl)pyrimidine + 5'-Deoxyadenosine + L-Methionine + Formate + CO (R03472, EC 4.1.99.17). Catalysed by phosphomethylpyrimidine synthase: thiC (METDI2276).
Step 7: 4-Amino-2-methyl-5-(phosphooxymethyl)pyrimidine => 4-Amino-5-hydroxymethyl-2-methylpyrimidine diphosphate. ATP + 4-Amino-2-methyl-5-(phosphooxymethyl)pyrimidine <=> ADP + 4-Amino-5-hydroxymethyl-2-methylpyrimidine diphosphate (R04509, EC 2.7.4.7). Catalysed by hydroxymethylpyrimidine/phosphomethylpyrimidine kinase: thiD (METDI5506).
Step 8: 4-Amino-5-hydroxymethyl-2-methylpyrimidine diphosphate + 2-(2-Carboxy-4-methylthiazol-5-yl)ethyl phosphate => Thiamin monophosphate. 4-Amino-5-hydroxymethyl-2-methylpyrimidine diphosphate + 2-(2-Carboxy-4-methylthiazol-5-yl)ethyl phosphate <=> Thiamin monophosphate + Diphosphate + CO2 (R10712, EC 2.5.1.3). Catalysed by thiamine-phosphate pyrophosphorylase: thiE (METDI0581), METDI3151, thiE (METDI5507).
Step 9: Thiamin monophosphate => Thiamin diphosphate. ATP + Thiamin monophosphate <=> ADP + Thiamin diphosphate (R00617, EC 2.7.4.16). Catalysed by thiamine-monophosphate kinase: thiL (METDI3948).

## Thiamine salvage pathway, HMP/HET => TMP (module M00899, partly present)
Step 1: 5-(2-Hydroxyethyl)-4-methylthiazole => 4-Methyl-5-(2-phosphooxyethyl)thiazole. Reaction R04448. No gene is listed for this step.
Step 2: New starting compound: 4-Amino-5-hydroxymethyl-2-methylpyrimidine => 4-Amino-2-methyl-5-(phosphooxymethyl)pyrimidine. ATP + 4-Amino-5-hydroxymethyl-2-methylpyrimidine <=> ADP + 4-Amino-2-methyl-5-(phosphooxymethyl)pyrimidine (R03471, EC 2.7.1.49). Catalysed by hydroxymethylpyrimidine/phosphomethylpyrimidine kinase: thiD.
Step 3: 4-Amino-2-methyl-5-(phosphooxymethyl)pyrimidine => 4-Amino-5-hydroxymethyl-2-methylpyrimidine diphosphate. Reaction R04509 (thiD), as in step 7 of module M00895.
Step 4: 4-Amino-5-hydroxymethyl-2-methylpyrimidine diphosphate + 4-Methyl-5-(2-phosphooxyethyl)thiazole => Thiamin monophosphate. 4-Amino-5-hydroxymethyl-2-methylpyrimidine diphosphate + 4-Methyl-5-(2-phosphooxyethyl)thiazole <=> Diphosphate + Thiamin monophosphate (R03223, EC 2.5.1.3). Catalysed by thiamine-phosphate pyrophosphorylase: thiE, METDI3151.

## Further reactions
* Thiamin monophosphate => Thiamine. Thiamin monophosphate + H2O <=> Thiamine + Orthophosphate (R02135, EC 3.1.3.100). Catalysed by ribosome biogenesis GTPase / thiamine phosphate phosphatase: METDI1475.
* Thiamin diphosphate => Thiamin monophosphate. Thiamin diphosphate + H2O <=> Thiamin monophosphate + Orthophosphate (R00615, EC 3.6.1.-). Catalysed by ribosome biogenesis GTPase / thiamine phosphate phosphatase: METDI1475.
* Thiamin diphosphate => Thiamin triphosphate. Thiamin diphosphate + ADP <=> Thiamin triphosphate + AMP (R11319, EC 2.7.4.3). Catalysed by adenylate kinase: adk (METDI2953).
* Thiamine => 4-Amino-5-hydroxymethyl-2-methylpyrimidine + 5-(2-Hydroxyethyl)-4-methylthiazole. Thiamine + H2O <=> 4-Amino-5-hydroxymethyl-2-methylpyrimidine + 5-(2-Hydroxyethyl)-4-methylthiazole + H+ (R02133, EC 3.5.99.2). Catalysed by thiaminase (transcriptional activator TenA): METDI5490.
* Thiamine => Thiamin monophosphate. ATP + Thiamine <=> ADP + Thiamin monophosphate (R02134, EC 2.7.1.89). Catalysed by thiamine kinase: METDI2432.
* 4-Amino-5-aminomethyl-2-methylpyrimidine => 4-Amino-5-hydroxymethyl-2-methylpyrimidine. 4-Amino-5-aminomethyl-2-methylpyrimidine + H2O <=> 4-Amino-5-hydroxymethyl-2-methylpyrimidine + Ammonia (R09993, EC 3.5.99.2). Catalysed by thiaminase (transcriptional activator TenA): METDI5490.
* D-Glyceraldehyde 3-phosphate + Pyruvate => 1-Deoxy-D-xylulose 5-phosphate. Pyruvate + D-Glyceraldehyde 3-phosphate <=> 1-Deoxy-D-xylulose 5-phosphate + CO2 (R05636, EC 2.2.1.7). Catalysed by 1-deoxy-D-xylulose-5-phosphate synthase: dxs (METDI2700), dxs (METDI5312).
* [Enzyme]-cysteine + L-Cysteine => [Enzyme]-S-sulfanylcysteine. [Enzyme]-cysteine + L-Cysteine <=> [Enzyme]-S-sulfanylcysteine + L-Alanine (R07460, EC 2.8.1.7). Catalysed by cysteine desulfurase: iscS (METDI4968).

## Compounds on the reference map, across all species
NAD+; Pyridoxal phosphate; Pyruvate; Glycine; Thiamin diphosphate; L-Tyrosine; L-Cysteine; D-Glyceraldehyde 3-phosphate; Thiamine; Thiamin monophosphate; 4-Amino-5-hydroxymethyl-2-methylpyrimidine; Thiamine acetic acid; Thiamin triphosphate; Aminoimidazole ribotide; 5-(2-Hydroxyethyl)-4-methylthiazole; 4-Methyl-5-(2-phosphooxyethyl)thiazole; 4-Amino-2-methyl-5-(phosphooxymethyl)pyrimidine; 4-Amino-5-hydroxymethyl-2-methylpyrimidine diphosphate; Thiamine aldehyde; 1-Deoxy-D-xylulose 5-phosphate; Iminoglycine; Sulfur-carrier protein; [Enzyme]-cysteine; [Enzyme]-S-sulfanylcysteine; Adenylyl-[sulfur-carrier protein]; Thiocarboxy-[sulfur-carrier protein]; N-Formyl-4-amino-5-aminomethyl-2-methylpyrimidine; 2-[(2R,5Z)-2-Carboxy-4-methylthiazol-5(2H)-ylidene]ethyl phosphate; 2-(2-Carboxy-4-methylthiazol-5-yl)ethyl phosphate; 4-Amino-5-aminomethyl-2-methylpyrimidine; ADP-5-ethyl-4-methylthiazole-2-carboxylate

## Related pathways
* Glycolysis / Gluconeogenesis; Purine metabolism; Glycine, serine and threonine metabolism; Cysteine and methionine metabolism; Phenylalanine, tyrosine and tryptophan biosynthesis; Vitamin B6 metabolism
